Organism: Corallococcus sicarius. Proteins placed by automatic annotation (unreviewed entries).

Sub-pathway: N(2)-acetyl-L-ornithine from L-glutamate
Step 2 of 4: acetylglutamate kinase (EC 2.7.2.8). Genes: argB (D7X12_20690, A0A3A8NE63)
  N-acetyl-L-glutamate + ATP = N-acetyl-L-glutamyl 5-phosphate + ADP [RHEA:14629]
Step 3 of 4: N-acetyl-gamma-glutamyl-phosphate reductase (EC 1.2.1.38). Genes: argC (D7X12_20715, A0A3A8N8B0), argC (D7X12_21580, A0A3A8N9E0)
  N-acetyl-L-glutamate 5-semialdehyde + phosphate + NADP(+) = N-acetyl-L-glutamyl 5-phosphate + NADPH + H(+) [RHEA:21588]
Step 4 of 4: acetylornithine transaminase (EC 2.6.1.11). Genes: argD (D7X12_27480, A0A3A8N3D9)
  N(2)-acetyl-L-ornithine + 2-oxoglutarate = N-acetyl-L-glutamate 5-semialdehyde + L-glutamate [RHEA:18049]

Sub-pathway: carbamoyl phosphate from bicarbonate
Step 1 of 1: carbamoyl-phosphate synthase (glutamine-hydrolyzing) (EC 6.3.5.5). Genes: carA (D7X12_22940, A0A3A8N8C2)
  hydrogencarbonate + L-glutamine + 2 ATP + H2O = carbamoyl phosphate + L-glutamate + 2 ADP + phosphate + 2 H(+) [RHEA:18633]
  L-glutamine + H2O = L-glutamate + NH4(+) [RHEA:15889]
Step 1 of 1: carbamoyl-phosphate synthase (glutamine-hydrolyzing) (EC 6.3.5.5); carbamoyl-phosphate synthase (ammonia) (EC 6.3.4.16). Genes: carB (D7X12_35665, A0A3A8N3P3)
  hydrogencarbonate + L-glutamine + 2 ATP + H2O = carbamoyl phosphate + L-glutamate + 2 ADP + phosphate + 2 H(+) [RHEA:18633]
  hydrogencarbonate + NH4(+) + 2 ATP = carbamoyl phosphate + 2 ADP + phosphate + 2 H(+) [RHEA:18029]

Sub-pathway: L-arginine from L-ornithine and carbamoyl phosphate
Step 3 of 3: argininosuccinate lyase (EC 4.3.2.1). Genes: argH (D7X12_20700, A0A3A8N985)
  2-(N(omega)-L-arginino)succinate = fumarate + L-arginine [RHEA:24020]

Not placed at a step:
Member: N-succinylornithine carbamoyltransferase (EC 2.1.3.11). Genes: argF' (D7X12_20685, A0A3A8NAM8)
  N(2)-succinyl-L-ornithine + carbamoyl phosphate = N(2)-succinyl-L-citrulline + phosphate + H(+) [RHEA:25884]
Other members. Genes: argR (D7X12_20680, A0A3A8NAC1), argG (D7X12_20705, A0A3A8NM34)

Pathway: L-arginine biosynthesis (amino-acid biosynthesis) in Corallococcus sicarius.
